One subsystem of EMBL GEMs Myxococcus fulvus HW 1, a genome-scale metabolic model of Myxococcus fulvus HW 1: 3 reactions and 3 genes.
The model file names no subsystems; reactions are grouped by the subsystem or pathway that their identifiers have in BiGG, VMH, KEGG or MetaCyc, so a group may be only a fragment of its pathway.

1. Pyruvate carboxylase, EC 6.4.1.1
   ATP + Bicarbonate + Pyruvate -> ADP + H+ + Oxaloacetate + Phosphate  (cytosol)
   Genes: WP_043711343.1

2. Pyruvate dehydrogenase (dihydrolipoamide dehydrogenase) reversible, EC 1.8.1.4
   Nicotinamide adenine dinucleotide + Dihydrolipoamide -> H+ + Nicotinamide adenine dinucleotide - reduced + Lipoamide  (cytosol)
   Genes: WP_013940825.1

3. Oxoglutarate dehydrogenase (lipoamide), EC 1.2.4.2
   2-Oxoglutarate + H+ + Lipoamide <-> CO2 + S Succinyldihydrolipoamide  (cytosol)
   Genes: WP_013938278.1

Subsystem: TCA cycle